TRNA-queuosine biosynthesis in Paenibacillus silvestris

Class: tRNA modification. Proteins placed by automatic annotation (unreviewed entries).

Member: preQ1 synthase (EC 1.7.1.13). Genes: queF (GQF01_21340, A0A6L8V512)
  7-aminomethyl-7-carbaguanine + 2 NADP(+) = 7-cyano-7-carbaguanine + 2 NADPH + 3 H(+) [RHEA:13409]
Member: tRNA-guanosine(34) preQ1 transglycosylase (EC 2.4.2.29). Genes: tgt (GQF01_29255, A0A6L8V7G4)
  7-aminomethyl-7-carbaguanine + guanosine(34) in tRNA = 7-aminomethyl-7-carbaguanosine(34) in tRNA + guanine [RHEA:24104]
Member: S-adenosylmethionine:tRNA ribosyltransferase-isomerase (EC 2.4.99.17). Genes: queA (GQF01_29260, A0A6L8V9A7)
  7-aminomethyl-7-carbaguanosine(34) in tRNA + S-adenosyl-L-methionine = epoxyqueuosine(34) in tRNA + adenine + L-methionine + 2 H(+) [RHEA:32155]
